N(7)-methylguanine-tRNA biosynthesis in Plasmodium vinckei petteri

Class: tRNA modification. Proteins placed by automatic annotation (unreviewed entries).

Member: tRNA (guanine(46)-N(7))-methyltransferase (EC 2.1.1.33). Genes: PVPCR_0902490 (W7B4Q5)
  guanosine(46) in tRNA + S-adenosyl-L-methionine = N(7)-methylguanosine(46) in tRNA + S-adenosyl-L-homocysteine [RHEA:42708]
